UDP-α-D-glucuronate biosynthesis (from myo-inositol)

Organism: Theobroma cacao
Source: CocoaCyc enzyme list, placed on PMN pathways by enzyme name (computationally predicted pathway/genome database)

Steps:
1. dioxygen + myo-inositol => aldehydo-D-glucuronate + H+ + H2O (EC 1.13.99.1; MYO-INOSITOL-OXYGENASE-RXN)
   enzyme: myo-inositol oxygenase, encoded by Thecc.06G103300, Thecc.06G103100, Thecc.02G311000, Thecc.09G096300, Thecc.03G225800, Thecc.09G096400, Thecc.09G096100
2. D-glucopyranuronate + ATP => α-D-glucuronate 1-phosphate + ADP + H+ (EC 2.7.1.43; GLUCURONOKINASE-RXN)
   enzyme: glucuronokinase, encoded by Thecc.04G019500
3. H+ + α-D-glucuronate 1-phosphate + UTP <=> UDP-α-D-glucuronate + diphosphate (EC 2.7.7.44; 2.7.7.44-RXN)
   enzyme: glucuronate-1-phosphate uridylyltransferase, encoded by Thecc.08G133900

Genes (9): Thecc.06G103300, Thecc.06G103100, Thecc.02G311000, Thecc.09G096300, Thecc.03G225800, Thecc.09G096400, Thecc.09G096100, Thecc.04G019500, Thecc.08G133900

Identifier: PWY-4841
Synonyms: UDP-D-GlcA biosynthesis; UDP-D-glucuronic acid biosynthesis; inositol oxidation pathway
Pathway class: Cyclitol Degradation; UDP-sugar Biosynthesis
Linked pathways: UDP-α-D-glucuronate -> UDP-α-D-galacturonate biosynthesis I (from UDP-D-glucuronate) -> UDP-α-D-xylose biosynthesis
Evidence in the reference record: experimental
References: PMID 14976233, 15660207, 11554483, 5570433

Summary (from the reference record of this pathway):
General Background In plants, a large amount of the cell-wall biomass is derived from the precursor UDP-glucuronate (UDP-GlcA) through the complex interconversion of nucleotide sugars (for review see [PMID 15134748]). UDP-GlcA is converted to a number of other sugars including UDP-galacturonate, UDP-xylose and UDP-arabinose. UDP-GlcA is synthesized in plants via two independent routes. The more predominant route involves the direct oxidation of UDP-glucose by UDP-glucose dehydrogenase (see UDP-α-D-glucose + H2O + 2 NAD+ => UDP-α-D-glucuronate + 2 NADH + 3 H+). A second pathway (this pathway) however has been described in plants and relies on the oxygenation of myo-inositol. Free myo-inositol is synthesized from glucose-6-phosphate, phytate or acquired from exogenous sources. Key Notes on the Enzymes: Within the inositol oxygenase pathway, myo-inositol is converted into free GlcA by myo-inositol oxygenase (MIOX, EC 1.13.99.1). This enzyme is a key committing step in the pathway as it catalyzes the thermodynamically irreversible oxygenative cleavage of myo-inositol to GlcA. The second step of the pathway involves the conversion of GlcA into GlcA 1-phosphate. This reaction is catalyzed by a glucuronokinase in the presence of ATP and Mg2+. This catalytic activity has been reported in several plants (for example, Zea mays, Nicotiana tabacum, and Glycine max ). It was first characterized in more detail only in Phaseolus aureus and Lilium longifolium [PMID 192151, 13661996], but work on the latter enzyme eventually allowed for the identification of a full-length functional glucuronokinase in Arabidopsis thaliana [PMID 19951951]. The last step of the pathway is catalyzed by enzymes with UDP-glucuronate pyrophosphate activity. One enzyme partially purified from barley seedlings was shown to catalyze the conversion of GlcA 1-phosphate into UDP-GlcA [PMID 5570433]. The study of this enzyme suggested that the production of UDP-GlcA from myo-inositol might be the predominant route in young barley seedlings. A second enzyme isolated from pea sprouts was also shown to catalyze this reaction. Interestingly, this enzyme was able to convert a wide range of monosaccharides 1-phosphate to their activated UDP-sugar form. This enzyme was postulated to be involved in the formation of UDP-sugars at the end of salvage pathways in higher plants [PMID 15326166].
